Removal of superoxide radicals

Organism: Oryza barthii
Source: Plant Reactome R-OBA-1119403

Inferred computationally, by protein orthology, from the curated rice pathway; names of forms and residue numbers follow that pathway's proteins.

Parent pathway: Reactive oxygen species (ROS) homeostasis

Steps, following the curated links (steps without a link are placed after those that make their inputs):

1. Superoxide dismutase cytosol
Equation: H+ + O2.- → O2 + H2O2
Location: cytosol
Enzyme or catalyst: SOD/SODCC, superoxide dismutase copper chaperone activity
Where:
  O2.- = superoxide
  SOD/SODCC = any of OBART07G25530, OBART03G17360
Follows, from another pathway: RBOHs generate superoxide from oxygen in plasma membrane (in Generation of superoxide radicals)
Next: step 2

2. Catalase cytosol
Equation: 2 H2O2 → H2O + O2
Location: cytosol
Enzyme or catalyst: catalase cytosol
Where:
  catalase cytosol = any of OBART03G13140, OBART08G22780

3. Superoxide dismutase mt
Equation: H+ + O2.- → O2 + H2O2
Location: mitochondrial matrix
Enzyme or catalyst: OBART05G11780 [mitochondrion]
Follows, from another pathway: RBOHs generate superoxide from oxygen during respiration in the mitochondria (in Generation of superoxide radicals)

4. Superoxide dismutase plastid
Equation: 2 H+ [plastid stroma] + O2.- [plastid stroma] → H2O2 [plastid stroma] + O2 [plastid]
Enzyme or catalyst: SOD/SODCC [plastid], superoxide dismutase activity (EC 1.15.1.1)
Follows, from another pathway: RBOH generate superoxide from oxygen in plastid (in Generation of superoxide radicals)
Leads on, in another pathway, to: Removal of superoxide radicals

5. peroxidase (oxidase) activity in extracellular matrix
Equation: H2O2 + 2 phenolic donor → 2 phenoxyl radical of a phenolic donor + 2 H2O
Location: extracellular region
Enzyme or catalyst: OsPRX105 (OBART07G23650), peroxidase activity (EC 1.11.1.7)
Where:
  phenoxyl radical of a phenolic donor = phenolic radical donor
Follows, from another pathway: peroxidase (ROS generating) activity in extracellular matrix (in Generation of superoxide radicals)

Participating genes (9): OBART03G13140, OBART03G17360, OBART05G11780, OBART06G01010, OBART06G02830, OBART07G23650, OBART07G25530, OBART08G22780, OBART08G23720